L-threonine biosynthesis in Lactobacillus helveticus DPC 4571

Class: Amino-acid biosynthesis. Proteins placed by automatic annotation (unreviewed entries).

Sub-pathway: L-threonine from L-aspartate
Step 1 of 5: aspartate kinase (EC 2.7.2.4). Genes: lhv_0904 (A8YUS9)
  L-aspartate + ATP = 4-phospho-L-aspartate + ADP [RHEA:23776]
Step 2 of 5: aspartate-semialdehyde dehydrogenase (EC 1.2.1.11). Genes: asd (lhv_0911, A8YUT6)
  L-aspartate 4-semialdehyde + phosphate + NADP(+) = 4-phospho-L-aspartate + NADPH + H(+) [RHEA:24284]
